Organism: Camelimonas lactis. Proteins placed by automatic annotation (unreviewed entries).

Sub-pathway: pyridoxine 5'-phosphate from D-erythrose 4-phosphate
Step 4 of 5: 4-hydroxythreonine-4-phosphate dehydrogenase (EC 1.1.1.262). Genes: pdxA (EV666_102278, A0A4R2GWA2)
  4-(phosphooxy)-L-threonine + NAD(+) = 3-amino-2-oxopropyl phosphate + CO2 + NADH [RHEA:32275]
Step 5 of 5: pyridoxine 5'-phosphate synthase (EC 2.6.99.2). Genes: pdxJ (EV666_104162, A0A4R2GU70)
  3-amino-2-oxopropyl phosphate + 1-deoxy-D-xylulose 5-phosphate = pyridoxine 5'-phosphate + phosphate + 2 H2O + H(+) [RHEA:15265]

Pathway: pyridoxine 5'-phosphate biosynthesis (cofactor biosynthesis) in Camelimonas lactis.
